Pathway: Vitamin B6 metabolism - Haemophilus haemolyticus
KEGG pathway hhz00750
Organism: Haemophilus haemolyticus (Prokaryotes > Bacteria > other Gammaproteobacteria > Haemophilus)
Genes are placed on KEGG's reference pathway by orthology. The organism may not use every step.
Class: Metabolism > Metabolism of cofactors and vitamins

Reactions:
- 2-Oxo-3-hydroxy-4-phosphobutanoate <=> O-Phospho-4-hydroxy-L-threonine. O-Phospho-4-hydroxy-L-threonine + 2-Oxoglutarate <=> 2-Oxo-3-hydroxy-4-phosphobutanoate + L-Glutamate (R05085, EC 2.6.1.52). Catalysed by phosphoserine aminotransferase: serC (NCTC10839_01120).
- Pyridoxine phosphate => Pyridoxal phosphate. Pyridoxine phosphate + Oxygen <=> Hydrogen peroxide + Pyridoxal phosphate (R00278, EC 1.4.3.5). Catalysed by pyridoxamine 5'-phosphate oxidase: pdxH (NCTC10839_00777).
- O-Phospho-4-hydroxy-L-threonine => 4-Hydroxy-L-threonine. O-Phospho-4-hydroxy-L-threonine + H2O <=> 4-Hydroxy-L-threonine + Orthophosphate (R05086, EC 4.2.3.1). Catalysed by threonine synthase: thrC (NCTC10839_01808).
- Pyridoxal => Pyridoxal phosphate. ATP + Pyridoxal <=> ADP + Pyridoxal phosphate (R00174, EC 2.7.1.35). Catalysed by pyridoxine kinase: pdxY (NCTC10839_00065).
- Pyridoxal phosphate => Pyridoxal. Pyridoxal phosphate + H2O <=> Pyridoxal + Orthophosphate (R00173, EC 3.1.3.74). Catalysed by sugar-phosphatase / pyridoxal phosphatase: cof (NCTC10839_00450).
- Pyridoxine <=> Pyridoxal. Pyridoxine + Oxygen <=> Pyridoxal + Hydrogen peroxide (R01711, EC 1.4.3.5). Catalysed by pyridoxamine 5'-phosphate oxidase: pdxH.
- Pyridoxine => Pyridoxine phosphate. ATP + Pyridoxine <=> ADP + Pyridoxine phosphate (R01909, EC 2.7.1.35). Catalysed by pyridoxine kinase: pdxY.
- Pyridoxine phosphate => Pyridoxine. Pyridoxine + Orthophosphate <=> Pyridoxine phosphate + H2O (R01911, EC 3.1.3.74). Catalysed by sugar-phosphatase / pyridoxal phosphatase: cof.
- Pyridoxamine phosphate => Pyridoxal phosphate. Pyridoxamine phosphate + H2O + Oxygen <=> Pyridoxal phosphate + Ammonia + Hydrogen peroxide (R00277, EC 1.4.3.5). Catalysed by pyridoxamine 5'-phosphate oxidase: pdxH.
- Pyridoxamine <=> Pyridoxal. Pyridoxamine + H2O + Oxygen <=> Pyridoxal + Ammonia + Hydrogen peroxide (R01710, EC 1.4.3.5). Catalysed by pyridoxamine 5'-phosphate oxidase: pdxH.
- Pyridoxamine => Pyridoxamine phosphate. ATP + Pyridoxamine <=> ADP + Pyridoxamine phosphate (R02493, EC 2.7.1.35). Catalysed by pyridoxine kinase: pdxY.
